Organism: Pinus taeda

Inferred computationally, by protein orthology, from the curated rice pathway; names of forms and residue numbers follow that pathway's proteins.

Steps in order:

Step 1: Mannokinase
Man + ATP => Man6P + ADP
Compartment: cytosol
Catalyst: PITA_000000323-RA, mannokinase activity (EC 2.7.1.7)
Where:
  Man = D-mannopyranose
  Man6P = D-mannopyranose 6-phosphate(2-)
Next: step 3, step 2
Leads on, in another pathway, to: mannose-6-phosphate->fructose-6-phosphate

Step 2: Conversion of F6P to M6P
Fru(6)P => Man6P
Compartment: cytosol
Catalyst: PITA_000077211-RA, mannose-6-phosphate isomerase activity (EC 5.3.1.8)
Where:
  Fru(6)P = beta-D-fructofuranose 6-phosphate(2-)
Follows, from another pathway: Conversion of G6P to F6P
Next: step 3

Step 3: Conversion of M6P to M1P
Man6P => alpha-D-mannose 1-phosphate
Compartment: cytosol
Catalyst: PITA_000006992-RA, phosphomannomutase activity (EC 5.4.2.8)
Leads on, in another pathway, to: Conversion of M1P to GDP-mannose

Genes (3): PITA_000000323-RA, PITA_000006992-RA, PITA_000077211-RA

These steps make up the pathway: GDP-mannose metabolism
Plant Reactome R-PTA-1119628

Part of: Carbohydrate metabolism